A KEGG organism pathway
Organism: Deinococcus psychrotolerans (Prokaryotes > Bacteria > Deinococcota > Deinococcus)
Genes are placed on KEGG's reference pathway by orthology. The organism may not use every step.

[Reactions]
- Succinate + Quinone => Fumarate + Hydroquinone. Quinone + Succinate <=> Hydroquinone + Fumarate (R02164, EC 1.3.5.1). Catalysed by succinate dehydrogenase flavoprotein subunit: EHF33_12120; succinate dehydrogenase iron-sulfur subunit: EHF33_12115; succinate dehydrogenase cytochrome b subunit: sdhC (EHF33_12130).
- Ubiquinone + NADH + H+ => Ubiquinol + NAD+. Ubiquinone + NADH + H+ + 4 H+ <=> Ubiquinol + NAD+ + 4 H+ (R11945, EC 7.1.1.2). Catalysed by NADH-quinone oxidoreductase subunit A: EHF33_01060; NADH-quinone oxidoreductase subunit B: EHF33_01065; NADH-quinone oxidoreductase subunit C: EHF33_01070; NADH-quinone oxidoreductase subunit D: nuoD (EHF33_01075); NADH-quinone oxidoreductase subunit E: nuoE (EHF33_01085); NADH-quinone oxidoreductase subunit F: nuoF (EHF33_01090); NADH-quinone oxidoreductase subunit G: nuoG (EHF33_01095); NADH-quinone oxidoreductase subunit H: nuoH (EHF33_01100); NADH-quinone oxidoreductase subunit I: nuoI (EHF33_01105); NADH-quinone oxidoreductase subunit J: EHF33_01110; NADH-quinone oxidoreductase subunit K: nuoK (EHF33_01115); NADH-quinone oxidoreductase subunit L: EHF33_01120; NADH-quinone oxidoreductase subunit M: EHF33_01125; NADH-quinone oxidoreductase subunit N: EHF33_01130.

[Other genes on the map]
- EHF33_02285: cytochrome ubiquinol oxidase subunit I [K00425; EC 7.1.1.7]
- cydB (EHF33_02290): cytochrome d ubiquinol oxidase subunit II [K00426; EC 7.1.1.7]
- ppk1 (EHF33_11230): polyphosphate kinase 1 [K00937; EC 2.7.4.1]
- EHF33_04290: inorganic pyrophosphatase [K01507; EC 3.6.1.1]
- EHF33_07960: V-type ATP synthase subunit A [K02117; EC 7.1.2.2, 7.2.2.1]
- EHF33_07955: V-type ATP synthase subunit B [K02118]
- EHF33_07950: V-type ATP synthase subunit D [K02120]
- EHF33_07975: V-type ATP synthase subunit E [K02121]
- EHF33_01250: protoheme IX farnesyltransferase [K02257; EC 2.5.1.141]
- EHF33_01245: heme A synthase [K02259; EC 1.17.99.9]
- EHF33_18365: cytochrome C oxidase subunit I [K02274; EC 7.1.1.9]
- coxB (EHF33_01255): cytochrome c oxidase subunit II [K02275; EC 7.1.1.9]
- EHF33_18370: cytochrome C oxidase subunit II [K02275; EC 7.1.1.9]
- EHF33_13230: NAD(P)\/FAD-dependent oxidoreductase [K03885; EC 1.6.5.9]
- EHF33_01260: cytochrome C oxidase subunit III [K15408; EC 7.1.1.9]
- EHF33_07015: manganese-dependent inorganic pyrophosphatase [K15986; EC 3.6.1.1]

The pathway described above: Oxidative phosphorylation - Deinococcus psychrotolerans
KEGG pathway dph00190
Class: Metabolism > Energy metabolism

[Modules complete in this genome]
- NADH:quinone oxidoreductase, prokaryotes (M00144)
- Succinate dehydrogenase, prokaryotes (M00149)
- Cytochrome c oxidase, prokaryotes (M00155)
